Multi-process regulation > phosphatidylinositol and inositol phosphate system > biosynthesis > phosphatidylinositol kinase activities > phosphatidylinositol 3-kinase (VPS34)
Punica granatum, MapMan bin assignment (PLAZA 5.0)

Identifier: 27.5.1.4.1
Parent bin: Multi-process regulation > phosphatidylinositol and inositol phosphate system > biosynthesis > phosphatidylinositol kinase activities

Genes assigned to this bin (1):
- PGR119G1808
